Phosphatidylethanolamine biosynthesis in Falcunculus frontatus

Class: Phospholipid metabolism. Proteins placed by automatic annotation (unreviewed entries).

Other members. Genes: Pcyt2 (FALFRO_R12421, A0A7K6LRA1), Pisd (FALFRO_R10712, A0A7K6LU96)
